Organism: Brassica oleracea
Source: MapMan bin assignment (PLAZA 5.0)

Genes assigned to this bin (5):
BolC7t41232H, BolC1t01699H, BolC9t54496H, BolC9t56308H, BolC9t54806H

MapMan bin: Solute transport > carrier-mediated transport > MFS superfamily > DHA-1 family > phosphate transporter (PHT5)
Identifier: 24.2.2.2.3
Parent bin: Solute transport > carrier-mediated transport > MFS superfamily > DHA-1 family
